A KEGG organism pathway
Organism: Qipengyuania spongiae (Prokaryotes > Bacteria > Alphaproteobacteria > Qipengyuania)
The steps and any description are KEGG's general ones. This genome's genes are matched to them by orthology.

## Genes
  L1F33_00330: tRNA-Met [K14230]
  L1F33_07960: tRNA-Met [K14230]
  L1F33_09610: tRNA-Ile [K14230]
  dnaK (L1F33_11495): molecular chaperone DnaK [K04043]
  groL (L1F33_01795): chaperonin GroEL [K04077; EC 5.6.1.7]

Name of this pathway: Integrated stress response (ISR) signaling pathway - Qipengyuania spongiae
KEGG pathway qsp04156
Class: Cellular Processes > Cell growth and death
